A KEGG organism pathway
Organism: Paenibacillus ihbetae (Prokaryotes > Bacteria > Bacilli > Paenibacillus)
Derived from the reference map by orthology, which does not show that the pathway is active here.
Only part of this genome's gene assignments is listed here.

Reactions
* Catechol => 2-Hydroxymuconate semialdehyde. Catechol + Oxygen <=> 2-Hydroxymuconate semialdehyde (R00816, EC 1.13.11.2). Catalysed by catechol 2,3-dioxygenase: BBD41_20080.
* 4-Hydroxy-2-oxopentanoate => Acetaldehyde + Pyruvate. Acetaldehyde + Pyruvate <=> 4-Hydroxy-2-oxopentanoate (R00750, EC 4.1.3.39). Catalysed by 4-hydroxy 2-oxovalerate aldolase: BBD41_20260.
* 3-Oxoadipyl-CoA => Succinyl-CoA + Acetyl-CoA. Succinyl-CoA + Acetyl-CoA <=> CoA + 3-Oxoadipyl-CoA (R00829, EC 2.3.1.16). Catalysed by acetyl-CoA acyltransferase: BBD41_12920.
* 2-Carboxy-2,5-dihydro-5-oxofuran-2-acetate <=> 2-Oxo-2,3-dihydrofuran-5-acetate. 2-Carboxy-2,5-dihydro-5-oxofuran-2-acetate <=> 2-Oxo-2,3-dihydrofuran-5-acetate + CO2 (R03470, EC 4.1.1.44). Catalysed by 4-carboxymuconolactone decarboxylase: BBD41_17700.
* 3-Hydroxypimeloyl-CoA => 3-Oxopimeloyl-CoA. 3-Hydroxypimeloyl-CoA + NAD+ <=> 3-Oxopimeloyl-CoA + NADH + H+ (R05305, EC 1.1.1.35). Catalysed by 3-hydroxyacyl-CoA dehydrogenase: BBD41_12925.
* 3-Oxopimeloyl-CoA => Glutaryl-CoA. 3-Oxopimeloyl-CoA + CoA <=> Glutaryl-CoA + Acetyl-CoA (R05586, EC 2.3.1.16). Catalysed by acetyl-CoA acyltransferase: BBD41_12920.
* (S)-3-Hydroxybutanoyl-CoA => Acetoacetyl-CoA. (S)-3-Hydroxybutanoyl-CoA + NADP+ <=> Acetoacetyl-CoA + NADPH + H+ (R01976, EC 1.1.1.157). Catalysed by 3-hydroxybutyryl-CoA dehydrogenase: BBD41_03860.
* Acetoacetyl-CoA => Acetyl-CoA. 2 Acetyl-CoA <=> CoA + Acetoacetyl-CoA (R00238, EC 2.3.1.16). Catalysed by acetyl-CoA acyltransferase: BBD41_12920.
* 3-Sulfocatechol => 2-Hydroxymuconate. 3-Sulfocatechol + Oxygen + H2O <=> 2-Hydroxymuconate + Sulfite (R07795, EC 1.13.11.2). Catalysed by catechol 2,3-dioxygenase: BBD41_20080.

This pathway is Benzoate degradation - Paenibacillus ihbetae.
KEGG pathway pib00362
Class: Metabolism > Xenobiotics biodegradation and metabolism
